# TRIM9
Organism: Homo sapiens

Predicted complexes listed under this subunit:
RELL2, TRIM9 [hu.MAP2]
PPP1R35, TRIM9 [hu.MAP3]
KRT40, TBC1D2, TRIM9, TXLNG [hu.MAP]
AASDH, KRT40, TBC1D2, TRIM9 [hu.MAP]
ANKRD36, KRT40, TBC1D2, TRIM9 [hu.MAP]